Organism: Homo sapiens
Evidence: text mining, prediction, high-throughput screens or automatic expansion of pathway diagrams; not curated as such by hand

Text-mined or predicted regulation:
- HGF (Hepatocyte growth factor) acts on [this gene product] [REACH; PMID 28374776]
- EZH2 (Histone-lysine N-methyltransferase EZH2) induces transcription of [this gene product] [ExTRI; PMID 22531786]
- Transcription factors without a cited paper, each regulates transcription of [this gene product]: ADNP, ARID3A, ATF2, ATF7, CEBPB, CEBPD, CEBPG, DUX4, E2F7, FOSL1, FOXO1, GATA1, GATA6, GFI1B, GTF2B, HINFP, HMBOX1, HNF1B, IKZF1, JUN, JUNB, JUND, KLF13, LHX2, MEIS1, MEIS2, NFE2, NFIC, NFYA, NR2F2, NR3C1, NR4A1, PBX2, PKNOX1, SMAD1, SOX6, SPIB, TBX21, TEAD4, YY1, ZEB2, ZHX1 [ReMap, DoRothEA confidence D]; CEBPA, SPI1, TAL1 [PAZAR, ReMap, DoRothEA confidence B]; CTCF, E2F4, EGR1, ESR1, ETS1, FOS, FOXA1, FOXP1, GATA2, GATA3, HNF4A, RUNX1, TFAP2C [PAZAR, DoRothEA confidence D]; SRF [ARACNe-GTEx, ENCODE-proximal, HOCOMOCO, JASPAR, ReMap, DoRothEA confidence B]; STAT1 [JASPAR, PAZAR, DoRothEA confidence C]; TAF7 [ENCODE-proximal]
- Phosphorylation at Tyr100 by PTK2 [REACH; PMID 19138410]
- Phosphorylation at Tyr822 by HGF [REACH; PMID 28374776]
- Phosphorylation at Thr1123 by PRKCA [PhosphoNetworks]
- Phosphorylation at Tyr1133 by PTK2 [REACH; PMID 19138410]

Target: VCL
Identifier: P18206
Protein name: Vinculin